Organism: Medicago truncatula
Source: MapMan bin assignment (PLAZA 5.0)

Genes assigned to this bin (1):
- Medtr6g033535

MapMan bin: RNA processing > RNA surveillance > mRNA deadenylation-dependent decay > mRNA decapping complex > hydrolase component DCP2
Identifier: 16.4.2.2.2
Parent bin: RNA processing > RNA surveillance > mRNA deadenylation-dependent decay > mRNA decapping complex
